Target: Rrbp1
Organism: Rattus norvegicus (translated from human by orthology)
Identifier: F1M853

Regulation collected from pathway and interaction resources:
Prkd2 (Serine/threonine-protein kinase D2) acts on Rrbp1 [PhosphoPoint, SPIKE; PMID 15231748]
A0A0G2JSI8 regulates transcription of Rrbp1 [HTRIdb; PMID 20610535]
Binding partners, no direction known: Atf7ip [HPRD, SPIKE; PMID 15231748]; Smad9 [HPRD, SPIKE; PMID 15231748]